Pyruvate metabolism in Hymenobacter sp. APR13
Subsystem of KBase model GCF_000737515.1, a genome-scale metabolic model of Hymenobacter sp. APR13. It holds 7 reactions and 7 genes.
The model file names no subsystems; reactions are grouped by the subsystem or pathway that their identifiers have in BiGG, VMH, KEGG or MetaCyc, so a group may be only a fragment of its pathway.

- H2O + NAD + L-Lactaldehyde <-> NADH + 2 H+ + L-Lactate in the cytosol. (S)-lactaldehyde:NAD+ oxidoreductase (EC 1.2.1.-, 1.2.1.21, 1.2.1.22), encoded by N008_RS11460.
- H2O + (R)-S-Lactoylglutathione -> GSH + H+ + D-Lactate in the cytosol. (R)-S-Lactoylglutathione hydrolase (EC 3.1.2.6), encoded by N008_RS13880 and N008_RS14085.
- 2 Cytochrome c3+ + D-Lactate <-> Pyruvate + 2 H+ + 2 Cytochrome c2+ in the cytosol. (R)-Lactate:ferricytochrome-c 2-oxidoreductase (EC 1.1.2.4), encoded by N008_RS17915.
- NAD + D-Lactate <-> NADH + Pyruvate + H+ in the cytosol. (R)-Lactate:NAD+ oxidoreductase (EC 1.1.1.28), encoded by N008_RS17915.
- H2O + Acetyl-CoA + Glyoxalate -> CoA + H+ + L-Malate in the cytosol. acetyl-CoA:glyoxylate C-acetyltransferase (thioester-hydrolysing, carboxymethyl-forming) (EC 2.3.3.9, 4.1.3.2), encoded by N008_RS13070.
- FAD + H+ + L-Malate <-> Oxaloacetate + FADH2 in the cytosol. (S)-Malate:(acceptor) oxidoreductase (EC 1.1.5.4), encoded by N008_RS01200.
- NADP + L-Malate -> NADPH + CO2 + Pyruvate in the cytosol. (S)-Malate:NADP+ oxidoreductase(oxaloacetate-decarboxylating) (EC 1.1.1.40), encoded by N008_RS10325.

Genes: N008_RS01200, N008_RS17915, N008_RS11460, N008_RS10325, N008_RS13880, N008_RS14085, N008_RS13070